23S rRNA modification in Phycisphaera mikurensis NBRC 102666

Genome GCF_000284115.1 (Planctomycetota); 3 of 12 orthologous groups present.

- RlmN, 23S rRNA A2503 and tRNA A37 adenine C2-methylase RlmN (COG0820; EC 2.1.1.192): PSMK_RS09625 (WP_014437386.1, 381 aa)
  (1) adenosine(2503) in 23S rRNA + 2 reduced [2Fe-2S]-[ferredoxin] + 2 S-adenosyl-L-methionine = 2-methyladenosine(2503) in 23S rRNA + 5'-deoxyadenosine + L-methionine + 2 oxidized [2Fe-2S]-[ferredoxin] + S-adenosyl-L-homocysteine. (2) adenosine(37) in tRNA + 2 reduced [2Fe-2S]-[ferredoxin] + 2 S-adenosyl-L-methionine = 2-methyladenosine(37) in tRNA + 5'-deoxyadenosine + L-methionine + 2 oxidized [2Fe-2S]-[ferredoxin] + S-adenosyl-L-homocysteine
- RluA, 23S rRNA- or tRNA-specific pseudouridine synthase RluA (COG0564; EC 5.4.99.28;EC 5.4.99.29): PSMK_RS09605 (WP_014437382.1, 265 aa), PSMK_RS13035 (WP_014438085.1, 415 aa)
  uridine(32) in tRNA = pseudouridine(32) in tRNA; uridine(746) in 23S rRNA = pseudouridine(746) in 23S rRNA
- YhaM, 23S rRNA maturation 3'-5' exoribonuclease YhaM (COG3481): PSMK_RS04530 (WP_053230072.1, 336 aa)
Not found in this genome: RlmE (COG0293), RlmF (COG3129), RlmH (COG1576), RlmJ (COG2961), RlmK (COG1092), RlmL (COG0116), RlmM (COG2933), RlhA (COG0826), MrnC (COG1939)
